Organism: Citrus clementina
Source: MapMan bin assignment (PLAZA 5.0)

Endomembrane system (16):
- LOC18041332 (nicastrin)
- LOC18055726 (subtilisin-like protease SBT6.1)
- LOC18050777 (signal peptide peptidase)
- LOC18048649 (signal peptide peptidase-like 2)
- LOC18045443 (presenilin-like protein At1g08700)
- LOC18032309 (signal peptide peptidase-like 1)
- LOC18043028 (signal peptidase complex subunit 3B)
- LOC18045892 (signal peptide peptidase-like 4)
- LOC18041385 (signal peptidase complex subunit 3B)
- LOC18050370 (membrane-bound transcription factor site-2 protease homolog)
- LOC18046070 (signal peptide peptidase-like 5)
- LOC18055172 (signal peptidase complex catalytic subunit SEC11A)
- LOC18037259 (signal peptidase complex catalytic subunit SEC11A)
- LOC18041633 (probable gamma-secretase subunit PEN-2)
- LOC18047604 (gamma-secretase subunit APH1-like)
- LOC18044234 (probable signal peptidase complex subunit 2)

Mitochondrion (13):
LOC18033193, LOC18033980, LOC18034040, LOC18035865, LOC18038393, LOC18040075, LOC18041488, LOC18048861, LOC18049521, LOC18051804, LOC18053274, LOC18055613, LOC18056146

Plastid (10):
LOC18031263, LOC18032338, LOC18041577, LOC18042047, LOC18042922, LOC18043413, LOC18050185, LOC18050381, LOC18053246, LOC18055730

MapMan bin: Protein modification > targeting peptide maturation
Identifier: 18.11
Parent bin: Protein modification
Child terms with annotated genes: Protein modification > targeting peptide maturation > endomembrane system (16); Protein modification > targeting peptide maturation > mitochondrion (13); Protein modification > targeting peptide maturation > plastid (10)
